Tetrahydrofolate interconversion in Amazona guildingii

Class: One-carbon metabolism. Proteins placed by automatic annotation (unreviewed entries).

Member: glycine hydroxymethyltransferase (EC 2.1.2.1). Genes: Shmt1 (AMAGUI_R10883, A0A7L0LY14)
  (6R)-5,10-methylene-5,6,7,8-tetrahydrofolate + glycine + H2O = (6S)-5,6,7,8-tetrahydrofolate + L-serine [RHEA:15481]
Member: methylenetetrahydrofolate reductase (NADPH) (EC 1.5.1.53); methylenetetrahydrofolate reductase [NAD(P)H] (EC 1.5.1.20). Genes: Mthfr (AMAGUI_R06149, A0A7L0MLA4)
  (6S)-5-methyl-5,6,7,8-tetrahydrofolate + NADP(+) = (6R)-5,10-methylene-5,6,7,8-tetrahydrofolate + NADPH + H(+) [RHEA:19817]
Member: methenyltetrahydrofolate cyclohydrolase (EC 3.5.4.9); formate--tetrahydrofolate ligase (EC 6.3.4.3). Genes: Mthfd1 (AMAGUI_R03881, A0A7L0MB60)
  (6R)-5,10-methenyltetrahydrofolate + H2O = (6R)-10-formyltetrahydrofolate + H(+) [RHEA:23700]
  (6S)-5,6,7,8-tetrahydrofolate + formate + ATP = (6R)-10-formyltetrahydrofolate + ADP + phosphate [RHEA:20221]
Other members. Genes: Shmt2 (AMAGUI_R09466, A0A7L0M1I8), Mthfd1l (AMAGUI_R02264, A0A7L0MKG3)
